Propanoate degradation in Bellilinea caldifistulae

Class: Organic acid metabolism. Proteins placed by automatic annotation (unreviewed entries).

Member: methylisocitrate lyase (EC 4.1.3.30). Genes: prpB (AC812_05995, A0A0P6Y3Q6)
  (2S,3R)-3-hydroxybutane-1,2,3-tricarboxylate = pyruvate + succinate [RHEA:16809]
